Organism: Mimulus guttatus
Source: MguttatusCyc enzyme list, placed on PMN pathways by enzyme name (computationally predicted pathway/genome database)

Reaction steps:
1. ATP + CMP <=> ADP + CDP (EC 2.7.4.14, 2.7.4.25)
   enzyme: CMP kinase, encoded by Migut.B01476, Migut.N01708, Migut.F00456
2. ATP + CDP => ADP + CTP (EC 2.7.4.6)
   no enzyme is linked to this step in the database

Genes (3): Migut.B01476, Migut.N01708, Migut.F00456

Pathway name: CMP phosphorylation

Identifier: PWY-7205
Pathway class: Pyrimidine Nucleotide Salvage
Part of: superpathway of pyrimidine ribonucleosides salvage
Linked pathways: CMP -> pyrimidine ribonucleosides salvage I
Evidence in the reference record: experimental
